Organism: Rubripirellula lacrimiformis. Proteins placed by automatic annotation (unreviewed entries).

Other members. Genes: mdoG (K227x_06170, A0A517N535)

Pathway: osmoregulated periplasmic glucan (OPG) biosynthesis (glycan metabolism) in Rubripirellula lacrimiformis.
